3,4-dihydroxybenzoate biosynthesis in Kerstersia gyiorum

Class: Aromatic compound metabolism. Proteins placed by automatic annotation (unreviewed entries).

Sub-pathway: 3,4-dihydroxybenzoate from 3-dehydroquinate
Step 2 of 2: 3-dehydroshikimate dehydratase (EC 4.2.1.118). Genes: AAV32_13885 (A0A171KPL8)
  3-dehydroshikimate = 3,4-dihydroxybenzoate + H2O [RHEA:24848]
